Pantothenate/CoA biosynthesis in Leptodesmis sichuanensis A121

Genome GCF_021379005.1 (Cyanobacteriota); 6 of 13 orthologous groups present.

- PanB, Ketopantoate hydroxymethyltransferase (COG0413; EC 2.1.2.11): KIK02_RS21890 (WP_233744627.1, 262 aa)
- PanD, Aspartate 1-decarboxylase (COG0853; EC 4.1.1.11): KIK02_RS07370 (WP_233747964.1, 135 aa)
- PanC, Pantothenate synthetase (pantoate--beta-alanine ligase, AMP-forming) (COG0414; EC 6.3.2.1): KIK02_RS22485 (WP_233744739.1, 576 aa)
- CoaBC, Phosphopantothenoylcysteine synthetase (COG0452; EC 4.1.1.36;EC 6.3.2.5): KIK02_RS21715 (WP_233748982.1, 404 aa)
- CoaD, Phosphopantetheine adenylyltransferase (COG0669; EC 2.7.7.3): KIK02_RS03130 (WP_233746487.1, 185 aa)
- CoaE, Dephospho-CoA kinase (COG0237; EC 2.7.1.24): KIK02_RS19500 (WP_233748959.1, 218 aa)
Not found in this genome: PanE (COG1893), GadA (COG0076), aPPS (COG1701), CoaA (COG1072), PanK (COG5146), PoK (COG1829), CAB4 (COG1019)
